Guanine degradation in Palleronia marisminoris

Class: Purine metabolism. Proteins placed by automatic annotation (unreviewed entries).

Sub-pathway: xanthine from guanine
Step 1 of 1: guanine deaminase (EC 3.5.4.3). Genes: guaD_1 (PAM7066_00593, A0A1Y5RIT4), guaD_2 (PAM7066_01973, A0A1Y5SUY4)
  guanine + H2O + H(+) = xanthine + NH4(+) [RHEA:14665]
